Two-component system - Streptococcus pneumoniae INV200 (serotype 14)
KEGG pathway snv02020
Organism: Streptococcus pneumoniae INV200 (serotype 14) (Prokaryotes > Bacteria > Bacilli > Streptococcus)
Projected from a reference pathway through KEGG orthologs, so not all of it need apply to this organism.
Class: Environmental Information Processing > Signal transduction

Interactions and regulation (reference wiring, genes placed by orthology):
  Orthophosphate is linked to phoR (relation type not given).
  phoR activates phoP by phosphorylation.
  Bacitracin/Ramoplanin A2/Vancomycin is linked to SPNINV200_03480 [liaS] (relation type not given).
  SPNINV200_03480 [liaS] activates SPNINV200_03490 [liaR] by phosphorylation.
  SPNINV200_03490 [liaR] induces expression of SPNINV200_03480 [liaS] and SPNINV200_03490 [liaR].
  SPNINV200_18120 [desK] activates SPNINV200_18110 [desR] by phosphorylation.
  vicK activates vicR by phosphorylation.
  Bacitracin is linked to the complex of SPNINV200_08370 [braE] + SPNINV200_08360 [braD] (relation type not given).
  SPNINV200_00780 [saeS] activates SPNINV200_00770 [saeR] by phosphorylation.
  SPNINV200_07080 [ciaH] inhibits SPNINV200_07070 [ciaR].
  SPNINV200_07070 [ciaR] induces expression of SPNINV200_07070 [ciaR] and SPNINV200_07080 [ciaH].
  blpH activates blpR by phosphorylation.
  comC2 is linked to SPNINV200_20450 [comD] via CSP.
  SPNINV200_20450 [comD] activates SPNINV200_20440 [comE] by phosphorylation.
  SPNINV200_20440 [comE] induces expression of SPNINV200_00420 [comA], SPNINV200_00430 [comB], comC2, SPNINV200_20450 [comD], SPNINV200_20440 [comE] and comX2/comX.
  SPNINV200_01570 [yesM]/SPNINV200_05840 [yesM] activates SPNINV200_01580 [yesN] by phosphorylation.
  SPNINV200_08370 [braE] activates SPNINV200_14560 [braS].
  SPNINV200_14560 [braS] activates SPNINV200_14570 [braR] by phosphorylation.
  SPNINV200_14570 [braR] induces expression of SPNINV200_08360 [braD] and SPNINV200_08370 [braE].

Genes:
  phoR (SPNINV200_18950): putative alkaline phosphatase synthesis sensor protein [K07636; EC 2.7.13.3]
  phoP (SPNINV200_18940): alkaline phosphatase synthesis transcriptional regulatory protein [K07658]
  SPNINV200_18960: putative lipoprotein [K02040]
  pstS (SPNINV200_12450): putative phosphate ABC transporter, extracellular phosphate-binding lipoprotein [K02040]
  htrA (SPNINV200_20490): serine protease [K04771; EC 3.4.21.107]
  vicK (SPNINV200_10090): sensor histidine kinase [K07652; EC 2.7.13.3]
  vicR (SPNINV200_10080): response regulator protein [K07668]
  dnaA (SPNINV200_00010): chromosomal replication initiator protein [K02313]
  SPNINV200_00780: histidine kinase protein [K10681; EC 2.7.13.3]
  SPNINV200_00770: response regulator protein [K10682]
  SPNINV200_08370: ABC transporter, permease protein [K19084]
  SPNINV200_08360: ABC transporter, ATP-binding protein [K19083]
  SPNINV200_14560: sensor histidine kinase protein [K19081; EC 2.7.13.3]
  SPNINV200_14570: response regulator protein [K19082]
  dltA (SPNINV200_19870): D-alanine--poly(phosphoribitol) ligase subunit 1 [K03367; EC 6.1.1.13]
  dltB (SPNINV200_19860): putative activated D-alanine transport protein [K03739]
  dltC (SPNINV200_19850): D-alanyl carrier protein [K14188; EC 6.1.1.13]
  dltD (SPNINV200_19840): putative D-alanyl-lipoteichoic acid biosynthesis protein [K03740]
  SPNINV200_07080: sensor histidine kinase [K14982; EC 2.7.13.3]
  SPNINV200_07070: response regulator protein [K14983]
  SPNINV200_05560: D-Ala D-Ala carboxypeptidase [K07260; EC 3.4.17.14]
  SPNINV200_01410: Lantibiotic biosynthesis protein [K20483, K20484; EC 3.13.2.4, 3.13.2.4]
  blpH (SPNINV200_04670): sensor histidine kinase BlpH [K07706; EC 2.7.13.3]
  blpR (SPNINV200_04660): response regulator protein BlpR [K07707]
  SPNINV200_00420: bacteriocin transport/processing ATP-binding protein [K12292; EC 3.4.22.-]
  SPNINV200_00430: bacteriocin transport accessory protein [K12293]
  comC2 (SPNINV200_20460): competence-stimulating peptide type 2 precursor (csp-2) [K12415]
  SPNINV200_20450: putative sensor histidine kinase [K12294; EC 2.7.13.3]
  SPNINV200_20440: putative response regulator protein [K12295]
  comX2 (SPNINV200_00140): Competence regulator ComX2 [K12296]
  comX (SPNINV200_18180): putative competence-specific global transcription modulator [K12296]
  SPNINV200_00100: putative exported protein [K01467; EC 3.5.2.6]
  SPNINV200_18120: histidine sensor kinase protein [K07778; EC 2.7.13.3]
  SPNINV200_18110: response regulator protein [K07693]
  SPNINV200_03480: sensor histidine kinase [K11617; EC 2.7.13.3]
  SPNINV200_03490: response regulator protein [K11618]
  glnA (SPNINV200_04450): putative glutamine synthetase [K01915; EC 6.3.1.2]
  SPNINV200_01570: putative histidine sensor kinase [K07718; EC 2.7.13.3]
  SPNINV200_05840: sensor histidine kinase [K07718; EC 2.7.13.3]
  SPNINV200_01580: response regulator protein [K07720]
  SPNINV200_18400: putative phosphotyrosine protein phosphatase [K25307; EC 3.1.3.48]
